# TGF-beta signaling pathway - Battus philenor (pipe-vine swallowtail)
KEGG pathway bphi04350
Organism: Battus philenor (pipe-vine swallowtail) (Eukaryotes > Animals > Insects > Lepidoptera)
The steps and any description are KEGG's general ones. This genome's genes are matched to them by orthology.
Class: Environmental Information Processing > Signal transduction

## Interactions and regulation (reference wiring, genes placed by orthology)
- Key: -> activation, -| inhibition, => induced expression, =| repressed expression, --- binding, -+- dissociation, ..> indirect effect, -/- lost interaction, ... state change.
- dpp -> tkv/sax
- tkv/sax -> Mad (phosphorylation)
- tkv/sax --- 137922795 [BMPR2]; fra
- Actbeta -> tkv/sax
- 137932970 [GREM] -| dpp/gbb
- dpp/gbb -> 137922795 [BMPR2]
- sog -| dpp/gbb
- Mad -> Med
- 137933194 [BAMBI] -| tkv/sax
- the complex of Med + Mad => emc
- rl -| Mad; Smox
- Smox -> Med
- 137923709 [TMEM53]/137923821 [TMEM53] -| Mad
- 137931617 [LEMD3] -| Mad; Smox
- 137933194 [BAMBI] -| babo
- babo -> Smox (phosphorylation)
- Dad -| Smox; Mad
- Dad --- Smurf
- Smurf -| babo
- the complex of Med + Smox -> the complex of Dp + E2f2 + 137921446 [RBL1]
- the complex of Dp + E2f2 + 137921446 [RBL1] =| Myc
- the complex of SkpA + Cul1 + Roc1a -| Smox
- Snoo --- the complex of HDAC1 + Sin3A
- the complex of Snoo + HDAC1 + Sin3A -| Med
- Achi/137922415 [TGIF1] -| Smox
- Fs -| Actbeta
- Actbeta -> put
- 137933194 [BAMBI] -| sax
- sax -> Smox (phosphorylation)
- Rho1 -> rock1
- mts/Pp2A-29B -> S6k (dephosphorylation)

## Genes
- sog (137933357): (RefSeq) dorsal-ventral patterning protein Sog [K04657]
- 137932970: gremlin-2-like [K23318]
- Fs (137921411): (RefSeq) follistatin isoform X1 [K04661]
- dpp (137932593): (RefSeq) protein decapentaplegic [K04662]
- Actbeta (137932348): (RefSeq) inhibin beta chain [K22687]
- gbb (137922122): (RefSeq) protein 60A [K16621]
- 137921361: ADAMTS-like protein 4 isoform X1 [K23377]
- 137921470: thrombospondin type-1 domain-containing protein 4-like [K23377]
- tkv (137918675): (RefSeq) bone morphogenetic protein receptor type-1B isoform X1 [K13578; EC 2.7.11.30]
- sax (137925374): (RefSeq) activin receptor type-1 [K04675; EC 2.7.11.30]
- 137922795: uncharacterized protein isoform X1 [K04671; EC 2.7.11.30]
- fra (137923048): (RefSeq) neogenin [K06766]
- babo (137933460): (RefSeq) TGF-beta receptor type-1 isoform X1 [K04674; EC 2.7.11.30]
- put (137924173): (RefSeq) activin receptor type-2A [K13596; EC 2.7.11.30]
- 137933194: BMP and activin membrane-bound inhibitor homolog [K10162]
- Mad (137932637): (RefSeq) protein mothers against dpp [K04676]
- Smox (137923116): (RefSeq) mothers against decapentaplegic homolog 3 [K23605]
- Med (137920158): (RefSeq) mothers against decapentaplegic homolog 4 isoform X1 [K04501]
- Dad (137924081): (RefSeq) mothers against decapentaplegic homolog 6 [K04677]
- Smurf (137932010): (RefSeq) E3 ubiquitin-protein ligase SMURF2 isoform X1 [K04678; EC 2.3.2.26]
- Roc1a (137928787): (RefSeq) RING-box protein 1A [K03868; EC 2.3.2.32]
- Cul1 (137923082): (RefSeq) cullin-1 isoform X1 [K03347]
- SkpA (137928658): (RefSeq) S-phase kinase-associated protein 1 [K03094]
- rl (137930656): (RefSeq) mitogen-activated protein kinase 1 [K04371; EC 2.7.11.24]
- 137923709: transmembrane protein 53-like [K28359]
- 137923821: uncharacterized protein [K28359]
- 137931617: inner nuclear membrane protein Man1-like [K19410]
- Rho1 (137921812): (RefSeq) ras-like GTP-binding protein Rho1 isoform X1 [K04513]
- rock1 (137922423): (RefSeq) rho-associated protein kinase 2 [K04514; EC 2.7.11.39]
- Pp2A-29B (137925858): (RefSeq) serine/threonine-protein phosphatase PP2A 65 kDa regulatory subunit [K03456]
- mts (137918950): (RefSeq) serine/threonine-protein phosphatase 2A catalytic subunit beta isoform [K04382; EC 3.1.3.16]
- S6k (137930142): (RefSeq) ribosomal protein S6 kinase beta-2 isoform X1 [K04688; EC 2.7.11.1]
- emc (137919150): (RefSeq) protein extra-macrochaetae [K17696]
- 137921446: retinoblastoma-like protein 1 [K04681]
- E2f2 (137930433): (RefSeq) transcription factor E2F4 [K04682]
- Dp (137922127): (RefSeq) transcription factor Dp-1 isoform X1 [K04683]
- nej (137928863): (RefSeq) CREB-binding protein isoform X1 [K04498; EC 2.3.1.48]
- Snoo (137918805): (RefSeq) ski oncogene [K26503]
- Sin3A (137922889): (RefSeq) paired amphipathic helix protein Sin3a isoform X1 [K11644]
- HDAC1 (137919123): (RefSeq) histone deacetylase HDAC1 [K06067; EC 3.5.1.98]
- Achi (137921501): uncharacterized protein isoform X1 [K19383]
- 137922415: homeobox protein PKNOX2-like [K19383]
- Myc (137919197): myc proto-oncogene protein-like [K04377]
